Organism: Nonomuraea turkmeniaca. Proteins placed by automatic annotation (unreviewed entries).

Member: dTDP-4-dehydrorhamnose 3,5-epimerase (EC 5.1.3.13). Genes: rfbC (ETD86_29785, A0A5S4FUP4)
  dTDP-4-dehydro-6-deoxy-alpha-D-glucose = dTDP-4-dehydro-beta-L-rhamnose [RHEA:16969]
Other members. Genes: rfbD (ETD86_45160, A0A5S4EZH3)

Pathway: dTDP-L-rhamnose biosynthesis (carbohydrate biosynthesis) in Nonomuraea turkmeniaca.
